# Lipid metabolism > fatty acid biosynthesis > endoplasmic reticulum-localized fatty acid elongase (FAE) system > fatty acid elongation complex

Organism: Citrus clementina
Source: MapMan bin assignment (PLAZA 5.0)

Lipid metabolism > fatty acid biosynthesis > endoplasmic reticulum-localized fatty acid elongase (FAE) system > fatty acid elongation complex > 3-ketoacyl-CoA reductase (KCR) (3):
- Ciclev10033841m.g
- LOC18044540 (very-long-chain 3-oxoacyl-CoA reductase-like protein At1g24470)
- LOC18044556 (very-long-chain 3-oxoacyl-CoA reductase 1)

Lipid metabolism > fatty acid biosynthesis > endoplasmic reticulum-localized fatty acid elongase (FAE) system > fatty acid elongation complex > enoyl-CoA reductase (ECR) (1):
LOC18045413

Lipid metabolism > fatty acid biosynthesis > endoplasmic reticulum-localized fatty acid elongase (FAE) system > fatty acid elongation complex > condensing enzyme activities (25):
- LOC18038971 (3-ketoacyl-CoA synthase 20)
- LOC18048831 (3-ketoacyl-CoA synthase 1)
- LOC18032399 (3-ketoacyl-CoA synthase 2)
- LOC18032665 (3-ketoacyl-CoA synthase 11)
- LOC18042738 (3-ketoacyl-CoA synthase 4)
- LOC18043489 (3-ketoacyl-CoA synthase 19)
- LOC18042665 (elongation of fatty acids protein 3-like)
- LOC18033226 (3-ketoacyl-CoA synthase 5)
- Ciclev10013522m.g
- LOC18041359 (3-ketoacyl-CoA synthase 7)
- Ciclev10003400m.g
- LOC18054839 (3-ketoacyl-CoA synthase 11)
- LOC18031595 (3-ketoacyl-CoA synthase 11)
- LOC18034921 (3-ketoacyl-CoA synthase 12)
- LOC18032503 (3-ketoacyl-CoA synthase 20)
- LOC18055442 (3-ketoacyl-CoA synthase 10)
- LOC18042036 (3-ketoacyl-CoA synthase 7)
- LOC18035484 (3-ketoacyl-CoA synthase 4)
- LOC18054947 (3-ketoacyl-CoA synthase 11)
- LOC18037254 (elongation of fatty acids protein 3-like)
- LOC18040630 (elongation of fatty acids protein 3-like)
- Ciclev10006972m.g
- LOC18040629 (elongation of fatty acids protein 3-like)
- LOC18043707 (3-ketoacyl-CoA synthase 6)
- LOC18055872 (3-ketoacyl-CoA synthase 15)

Identifier: 5.1.6.1
Parent bin: Lipid metabolism > fatty acid biosynthesis > endoplasmic reticulum-localized fatty acid elongase (FAE) system
Child terms with annotated genes: Lipid metabolism > fatty acid biosynthesis > endoplasmic reticulum-localized fatty acid elongase (FAE) system > fatty acid elongation complex > 3-ketoacyl-CoA reductase (KCR) (3); Lipid metabolism > fatty acid biosynthesis > endoplasmic reticulum-localized fatty acid elongase (FAE) system > fatty acid elongation complex > enoyl-CoA reductase (ECR) (1); Lipid metabolism > fatty acid biosynthesis > endoplasmic reticulum-localized fatty acid elongase (FAE) system > fatty acid elongation complex > condensing enzyme activities (25)
